Cell cycle organisation > organellar DNA replication > DNA polymerase (POP)
Cucumis sativus L., MapMan bin assignment (PLAZA 5.0)

Identifier: 13.5.1
Parent bin: Cell cycle organisation > organellar DNA replication

Genes assigned to this bin (1):
- CsaV3_3G005270
